MapMan bin: Cell cycle organisation > DNA replication > initiation > GINS DNA replication fork maintenance complex > component PSF1
Species: Dioscorea dumetorum
Database: MapMan bin assignment (PLAZA 5.0)
Identifier: 13.2.2.5.1
Parent bin: Cell cycle organisation > DNA replication > initiation > GINS DNA replication fork maintenance complex

Genes assigned to this bin (3):
- DDU059G0294
- DDU210G0011
- DDU212G0008
